A KEGG organism pathway
Organism: Wallemia mellicola (Eukaryotes > Fungi > Basidiomycetes > Wallemiomycetes)
Genes are placed on KEGG's reference pathway by orthology. The organism may not use every step.
Only part of this genome's gene assignments is listed here.

Interactions and regulation (reference wiring, genes placed by orthology):
Key: -> activation, -| inhibition, => induced expression, =| repressed expression, --- binding, -+- dissociation, ..> indirect effect, -/- lost interaction, ... state change.
WALSEDRAFT_60827 [CDC42] -> WALSEDRAFT_56819 [WASL]
WALSEDRAFT_56819 [WASL] -> WALSEDRAFT_30256 [ACTR2] group (WALSEDRAFT_30256 [ACTR2], WALSEDRAFT_33869 [ACTR3], WALSEDRAFT_59263 [ARPC5], WALSEDRAFT_69880 [ARPC4], WALSEDRAFT_69809 [ARPC3], WALSEDRAFT_42666 [ARPC1A_B], WALSEDRAFT_32609 [ARPC2])

Genes:
WALSEDRAFT_46814: hypothetical protein [K04392]
WALSEDRAFT_59275: hypothetical protein [K04392]
WALSEDRAFT_60827: hypothetical protein [K04393]
WALSEDRAFT_33965: hypothetical protein [K04513]
WALSEDRAFT_33021: clathrin heavy chain [K04646]
WALSEDRAFT_59263: Arp2/3 complex 16 kDa subunit ARPC5 [K05754]
WALSEDRAFT_69880: ARP23 complex 20 kDa subunit [K05755]
WALSEDRAFT_69809: ARP2/3 complex, 21 kDa p21-Arc subunit [K05756]
WALSEDRAFT_42666: structural constituent of cytoskeleton [K05757]
WALSEDRAFT_32609: actin-related protein ARPC2 [K05758]
WALSEDRAFT_68885: LIM-domain-containing protein [K05760]
WALSEDRAFT_59592: DNA-binding protein [K13728]
WALSEDRAFT_60668: cell division/GTP binding protein [K16938]
WALSEDRAFT_30256: Actin/actin-like protein [K17260]
WALSEDRAFT_33869: Actin/actin-like protein [K18584]
WALSEDRAFT_56819: hypothetical protein [K23612]

The pathway described above: Bacterial invasion of epithelial cells - Wallemia mellicola
KEGG pathway wse05100
Class: Human Diseases > Infectious disease: bacterial
